Pathway: One carbon pool by folate - Methylocystis iwaonis
KEGG pathway miwa00670
Organism: Methylocystis iwaonis (Prokaryotes > Bacteria > Alphaproteobacteria > Methylocystis)
Derived from the reference map by orthology, which does not show that the pathway is active here.
Class: Metabolism > Metabolism of cofactors and vitamins

C1-unit interconversion, prokaryotes (module M00140, complete in this genome):
(1) Tetrahydrofolate <=> 5,10-Methylenetetrahydrofolate. 5,10-Methylenetetrahydrofolate + Glycine + H2O <=> Tetrahydrofolate + L-Serine (R00945, EC 2.1.2.1). Catalysed by glycine hydroxymethyltransferase: glyA_1 (SS37A_12500), glyA_2 (SS37A_34090).
(2) 5,10-Methylenetetrahydrofolate <=> 5,10-Methenyltetrahydrofolate. 5,10-Methylenetetrahydrofolate + NADP+ <=> 5,10-Methenyltetrahydrofolate + NADPH (R01220, EC 1.5.1.5). Catalysed by methylenetetrahydrofolate/methylenetetrahydromethanopterin dehydrogenase (NADP+): mtdA (SS37A_07140).
(3) 5,10-Methenyltetrahydrofolate <=> 10-Formyltetrahydrofolate. 5,10-Methenyltetrahydrofolate + H2O <=> 10-Formyltetrahydrofolate + H+ (R01655, EC 3.5.4.9). Catalysed by methenyltetrahydrofolate cyclohydrolase: fchA (SS37A_07150).
(4) 10-Formyltetrahydrofolate <=> Tetrahydrofolate. Tetrahydrofolate + Formate + ATP <=> ADP + Orthophosphate + 10-Formyltetrahydrofolate (R00943, EC 6.3.4.3). Catalysed by formate--tetrahydrofolate ligase: fhs (SS37A_07100).

Methionine degradation (module M00035, partly present):
(1) L-Methionine => S-Adenosyl-L-methionine. Orthophosphate + Diphosphate + S-Adenosyl-L-methionine <=> ATP + L-Methionine + H2O (R00177, EC 2.5.1.6). Catalysed by S-adenosylmethionine synthetase: metK_1 (SS37A_15530), metK_2 (SS37A_19320).
(2) S-Adenosyl-L-methionine => S-Adenosyl-L-homocysteine. S-Adenosyl-L-methionine + DNA cytosine <=> S-Adenosyl-L-homocysteine + 5-Methylcytosine in DNA (R04858, EC 2.1.1.37). Catalysed by DNA (cytosine-5)-methyltransferase 1: SS37A_23580.
(3) S-Adenosyl-L-homocysteine => L-Homocysteine. S-Adenosyl-L-homocysteine + H2O <=> Adenosine + L-Homocysteine (R00192, EC 3.13.2.1). Catalysed by adenosylhomocysteinase: ahcY (SS37A_23930).
(4) L-Serine + L-Homocysteine => L-Cystathionine. Reaction R01290. No gene is listed for this step.

Further reactions:
5-Methyltetrahydrofolate <=> Tetrahydrofolate. 5-Methyltetrahydrofolate + L-Homocysteine <=> Tetrahydrofolate + L-Methionine (R00946, EC 2.1.1.13). Catalysed by 5-methyltetrahydrofolate--homocysteine methyltransferase: metH (SS37A_03080).
Tetrahydrofolate <=> 5,10-Methylenetetrahydrofolate. [Protein]-S8-aminomethyldihydrolipoyllysine + Tetrahydrofolate <=> Dihydrolipoylprotein + 5,10-Methylenetetrahydrofolate + Ammonia (R04125, EC 2.1.2.10). Catalysed by glycine cleavage system T protein (aminomethyltransferase): SS37A_35220.
5,10-Methylenetetrahydrofolate <=> Dihydrofolate. dUMP + 5,10-Methylenetetrahydrofolate <=> Dihydrofolate + dTMP (R02101, EC 2.1.1.45). Catalysed by thymidylate synthase: thyA (SS37A_13350).
Dihydrofolate <=> Tetrahydrofolate. Tetrahydrofolate + NAD+ <=> Dihydrofolate + NADH + H+ (R00936, EC 1.5.1.3). Catalysed by dihydrofolate reductase: folA (SS37A_13320).
Dihydrofolate <=> Tetrahydrofolate. Tetrahydrofolate + NADP+ <=> Dihydrofolate + NADPH + H+ (R00939, EC 1.5.1.3). Catalysed by dihydrofolate reductase: folA.
5,10-Methylenetetrahydrofolate => 5-Methyltetrahydrofolate. 5-Methyltetrahydrofolate + NAD+ <=> 5,10-Methylenetetrahydrofolate + NADH + H+ (R07168, EC 1.5.1.54). Catalysed by methylenetetrahydrofolate reductase (NADH): metF (SS37A_03070).
5,10-Methenyltetrahydrofolate => Folinic acid. Folinic acid <=> 5,10-Methenyltetrahydrofolate + H2O (R02300, EC 2.1.2.10). Catalysed by glycine cleavage system T protein (aminomethyltransferase): SS37A_35220.
Folinic acid => 5,10-Methenyltetrahydrofolate. ATP + Folinic acid + H+ <=> ADP + Orthophosphate + 5,10-Methenyltetrahydrofolate (R02301, EC 6.3.3.2). Catalysed by 5-formyltetrahydrofolate cyclo-ligase: SS37A_26760.
5,10-Methenyltetrahydrofolate => Tetrahydrofolate. 5'-Phosphoribosylglycinamide + 5,10-Methenyltetrahydrofolate + H2O <=> 5'-Phosphoribosyl-N-formylglycinamide + Tetrahydrofolate (R04326, EC 2.1.2.2). Catalysed by phosphoribosylglycinamide formyltransferase 1: purN (SS37A_17710).
10-Formyltetrahydrofolate <=> Tetrahydrofolate. 10-Formyltetrahydrofolate + 5'-Phosphoribosylglycinamide <=> Tetrahydrofolate + 5'-Phosphoribosyl-N-formylglycinamide (R04325, EC 2.1.2.2). Catalysed by phosphoribosylglycinamide formyltransferase 1: purN.
10-Formyltetrahydrofolate <=> Tetrahydrofolate. 10-Formyltetrahydrofolate + 1-(5'-Phosphoribosyl)-5-amino-4-imidazolecarboxamide <=> Tetrahydrofolate + 1-(5'-Phosphoribosyl)-5-formamido-4-imidazolecarboxamide (R04560, EC 2.1.2.3). Catalysed by phosphoribosylaminoimidazolecarboxamide formyltransferase / IMP cyclohydrolase: purH (SS37A_34620).
Folate => Tetrahydrofolate. Tetrahydrofolate + 2 NAD+ <=> Folate + 2 NADH + 2 H+ (R00937, EC 1.5.1.3). Catalysed by dihydrofolate reductase: folA.
Folate => Tetrahydrofolate. Tetrahydrofolate + 2 NADP+ <=> Folate + 2 NADPH + 2 H+ (R00940, EC 1.5.1.3). Catalysed by dihydrofolate reductase: folA.
Folate <=> Dihydrofolate. Dihydrofolate + NAD+ <=> Folate + NADH + H+ (R02235, EC 1.5.1.3). Catalysed by dihydrofolate reductase: folA.
Folate <=> Dihydrofolate. Dihydrofolate + NADP+ <=> Folate + NADPH + H+ (R02236, EC 1.5.1.3). Catalysed by dihydrofolate reductase: folA.

Other genes on the map:
gcvPA (SS37A_35240): putative glycine dehydrogenase (decarboxylating) subunit 1 [K00282; EC 1.4.4.2]
SS37A_35250: glycine dehydrogenase (aminomethyl-transferring) [K00283; EC 1.4.4.2]
lpdA1 (SS37A_25610): dihydrolipoyl dehydrogenase [K00382; EC 1.8.1.4]
SS37A_29920: dihydrolipoyl dehydrogenase [K00382; EC 1.8.1.4]
gcvH (SS37A_35230): glycine cleavage system H protein [K02437]

Modules complete in this genome:
C1-unit interconversion, prokaryotes (M00140)
Glycine cleavage system (M00621)
